# hypotrichosis 3

Organism: Mus musculus
Source: Rat Genome Database disease ontology annotations
Evidence codes: ISO sequence orthology

A hypotrichosis that has material basis in a autosomal dominant mutation of the KRT74 gene on chromosome 12q13.13.

Genes annotated directly (1):
- Krt74 (keratin 74): ISO from ClinVar; ISO from OMIM

Identifier: DOID:0110700
Synonyms: HTSS2; HYPOTRICHOSIS SIMPLEX OF THE SCALP 2; HYPT3
Parent terms: is a autosomal dominant disease; is a hypotrichosis
